Glycine biosynthesis in Symmachiella dynata

Class: Amino-acid biosynthesis. Proteins placed by automatic annotation (unreviewed entries).

Sub-pathway: glycine from L-serine
Step 1 of 1: glycine hydroxymethyltransferase (EC 2.1.2.1). Genes: glyA (Mal52_20360, A0A517ZM57)
  (6R)-5,10-methylene-5,6,7,8-tetrahydrofolate + glycine + H2O = (6S)-5,6,7,8-tetrahydrofolate + L-serine [RHEA:15481]
